Malonyl-CoA biosynthesis in Fasciolopsis buskii

Class: Lipid metabolism. Proteins placed by automatic annotation (unreviewed entries).

Sub-pathway: malonyl-CoA from acetyl-CoA
Step 1 of 1: biotin carboxylase (EC 6.3.4.14); acetyl-CoA carboxylase (EC 6.4.1.2). Genes: FBUS_05994 (A0A8E0RRZ1)
  N(6)-biotinyl-L-lysyl-[protein] + hydrogencarbonate + ATP = N(6)-carboxybiotinyl-L-lysyl-[protein] + ADP + phosphate + H(+) [RHEA:13501]
  hydrogencarbonate + acetyl-CoA + ATP = malonyl-CoA + ADP + phosphate + H(+) [RHEA:11308]
